A KEGG organism pathway
Organism: Sphingobium chlorophenolicum (Prokaryotes > Bacteria > Alphaproteobacteria > Sphingobium)
The steps and any description are KEGG's general ones. This genome's genes are matched to them by orthology.

## Reaction sequence 1
Step 1: L-Aspartate => 4-Phospho-L-aspartate. ATP + L-Aspartate <=> ADP + 4-Phospho-L-aspartate (R00480, EC 2.7.2.4). Catalysed by aspartate kinase: Sphch_1613.
Step 2: 4-Phospho-L-aspartate => L-Aspartate 4-semialdehyde. L-Aspartate 4-semialdehyde + Orthophosphate + NADP+ <=> 4-Phospho-L-aspartate + NADPH + H+ (R02291, EC 1.2.1.11). Catalysed by aspartate-semialdehyde dehydrogenase: Sphch_0740.
Step 3: L-Aspartate 4-semialdehyde => (2S,4S)-4-Hydroxy-2,3,4,5-tetrahydrodipicolinate. L-Aspartate 4-semialdehyde + Pyruvate <=> (2S,4S)-4-Hydroxy-2,3,4,5-tetrahydrodipicolinate + H2O (R10147, EC 4.3.3.7). Catalysed by 4-hydroxy-tetrahydrodipicolinate synthase: Sphch_1790.
Step 4: (2S,4S)-4-Hydroxy-2,3,4,5-tetrahydrodipicolinate => 2,3,4,5-Tetrahydrodipicolinate. 2,3,4,5-Tetrahydrodipicolinate + NAD+ + H2O <=> (2S,4S)-4-Hydroxy-2,3,4,5-tetrahydrodipicolinate + NADH + H+ (R04198, EC 1.17.1.8). Catalysed by 4-hydroxy-tetrahydrodipicolinate reductase: Sphch_1021. Alternatively: 2,3,4,5-Tetrahydrodipicolinate + NADP+ + H2O <=> (2S,4S)-4-Hydroxy-2,3,4,5-tetrahydrodipicolinate + NADPH + H+ (R04199, EC 1.17.1.8). Catalysed by 4-hydroxy-tetrahydrodipicolinate reductase: Sphch_1021.
Step 5: 2,3,4,5-Tetrahydrodipicolinate => N-Succinyl-2-L-amino-6-oxoheptanedioate. Succinyl-CoA + 2,3,4,5-Tetrahydrodipicolinate + H2O <=> CoA + N-Succinyl-2-L-amino-6-oxoheptanedioate (R04365, EC 2.3.1.117). Catalysed by 2,3,4,5-tetrahydropyridine-2,6-dicarboxylate N-succinyltransferase: Sphch_1971.
Step 6: N-Succinyl-2-L-amino-6-oxoheptanedioate <=> N-Succinyl-LL-2,6-diaminoheptanedioate. N-Succinyl-LL-2,6-diaminoheptanedioate + 2-Oxoglutarate <=> N-Succinyl-2-L-amino-6-oxoheptanedioate + L-Glutamate (R04475, EC 2.6.1.17). Catalysed by acetylornithine/N-succinyldiaminopimelate aminotransferase: Sphch_2662; N-succinyldiaminopimelate aminotransferase: Sphch_1891.
Step 7: N-Succinyl-LL-2,6-diaminoheptanedioate => LL-2,6-Diaminoheptanedioate. N-Succinyl-LL-2,6-diaminoheptanedioate + H2O <=> Succinate + LL-2,6-Diaminoheptanedioate (R02734, EC 3.5.1.18). Catalysed by succinyl-diaminopimelate desuccinylase: Sphch_0011.
Step 8: LL-2,6-Diaminoheptanedioate <=> meso-2,6-Diaminoheptanedioate (R02735, EC 5.1.1.7). Catalysed by diaminopimelate epimerase: Sphch_1642.
Step 9: meso-2,6-Diaminoheptanedioate => L-Lysine. meso-2,6-Diaminoheptanedioate <=> L-Lysine + CO2 (R00451, EC 4.1.1.20). Catalysed by diaminopimelate decarboxylase: Sphch_1239, Sphch_1731.

## Further reactions
- meso-2,6-Diaminoheptanedioate => UDP-N-acetylmuramoyl-L-alanyl-gamma-D-glutamyl-meso-2,6-diaminopimelate. ATP + UDP-N-acetylmuramoyl-L-alanyl-D-glutamate + meso-2,6-Diaminoheptanedioate <=> ADP + Orthophosphate + UDP-N-acetylmuramoyl-L-alanyl-gamma-D-glutamyl-meso-2,6-diaminopimelate (R02788, EC 6.3.2.13). Catalysed by UDP-N-acetylmuramoyl-L-alanyl-D-glutamate--2,6-diaminopimelate ligase: Sphch_1428.
- UDP-N-acetylmuramoyl-L-alanyl-gamma-D-glutamyl-meso-2,6-diaminopimelate => UDP-N-acetylmuramoyl-L-alanyl-D-glutamyl-6-carboxy-L-lysyl-D-alanyl-D-alanine. ATP + UDP-N-acetylmuramoyl-L-alanyl-gamma-D-glutamyl-meso-2,6-diaminopimelate + D-Alanyl-D-alanine <=> ADP + Orthophosphate + UDP-N-acetylmuramoyl-L-alanyl-D-glutamyl-6-carboxy-L-lysyl-D-alanyl-D-alanine (R04617, EC 6.3.2.10). Catalysed by UDP-N-acetylmuramoyl-tripeptide--D-alanyl-D-alanine ligase: Sphch_1427.
- L-Homoserine <=> L-Aspartate 4-semialdehyde. L-Homoserine + NAD+ <=> L-Aspartate 4-semialdehyde + NADH + H+ (R01773, EC 1.1.1.3). Catalysed by homoserine dehydrogenase: Sphch_2882.
- L-Homoserine <=> L-Aspartate 4-semialdehyde. L-Homoserine + NADP+ <=> L-Aspartate 4-semialdehyde + NADPH + H+ (R01775, EC 1.1.1.3). Catalysed by homoserine dehydrogenase: Sphch_2882.

The pathway described above: Lysine biosynthesis - Sphingobium chlorophenolicum
KEGG pathway sch00300
Class: Metabolism > Amino acid metabolism

## Modules complete in this genome
- Lysine biosynthesis, succinyl-DAP pathway, aspartate => lysine (M00016)
